Organism: Zea mays CML228
Source: MaizeGDB_E2P2_CML228 E2P2 pathway table (computationally predicted pathway/genome database)

Reactions in order:
1. nicotinamide + H2O => ammonium + nicotinate (EC 3.5.1.19)
   enzyme: nicotinamidase, encoded by Zm00022ab054980, Zm00022ab077370, Zm00022ab186080, Zm00022ab219080, Zm00022ab240420, Zm00022ab250090, Zm00022ab259340
   follows step 5
2. nicotinate + 5-phospho-α-D-ribose 1-diphosphate + ATP + H2O => β-nicotinate D-ribonucleotide + diphosphate + ADP + phosphate (EC 6.3.4.21)
   enzyme: nicotinate phosphoribosyltransferase, encoded by Zm00022ab064380, Zm00022ab083270, Zm00022ab083280, Zm00022ab428940
3. β-nicotinate D-ribonucleotide + ATP + H+ => nicotinate adenine dinucleotide + diphosphate (EC 2.7.7.18)
   enzyme: nicotinate-nucleotide adenylyltransferase, encoded by Zm00022ab193950
4. ATP + nicotinate adenine dinucleotide + L-glutamine + H2O => H+ + L-glutamate + AMP + diphosphate + NAD+ (EC 6.3.5.1)
   enzyme: NAD(+) synthase (glutamine-hydrolyzing), encoded by Zm00022ab095740
5. a [histone]-N6-acetyl-L-lysine + NAD+ + H2O => a [histone]-L-lysine + 2''-O-acetyl-ADP-ribose + nicotinamide (EC 2.3.1.286)
   no enzyme is linked to this step in the database

Genes (13): Zm00022ab054980, Zm00022ab077370, Zm00022ab186080, Zm00022ab219080, Zm00022ab240420, Zm00022ab250090, Zm00022ab259340, Zm00022ab064380, Zm00022ab083270, Zm00022ab083280, Zm00022ab428940, Zm00022ab193950, Zm00022ab095740

The pathway described above is: NAD salvage pathway V (PNC V cycle)

Identifier: PWY3O-4107
Synonyms: Preiss-Handler pathway
Pathway class: NAD Biosynthesis
Linked pathways: β-nicotinate D-ribonucleotide -> NAD de novo biosynthesis II (from tryptophan) -> nicotinate riboside salvage pathway I; nicotinamide -> nicotinamide riboside salvage pathway II; NAD+ -> NAD salvage pathway IV (from nicotinamide riboside)
Evidence in the reference record: computational
References: PMID 11884393

Summary (from the reference record of this pathway):
Nicotinamide adenine dinucleotide (NAD) is an essential cofactor for cellular redox reactions and energy metabolism. NAD also has been shown to be an important substrate in a variety of biological processes, including transcriptional regulation, DNA repair, calcium-dependent signaling pathways, calorie-restriction-mediated life-span extension and age-associated diseases [PMID 12736687, 12648681]. NAD appears to affect these processes by regulating the Sir2p family of NAD-dependent deacetylases (Sirtuins) [PMID 12648681]. 

There are a number of pathways for NAD biosynthesis. In yeast and most other organisms, the two major pathways are de novo synthesis of NAD (the de novo pathway) and regeneration of NAD from its nicotinamide degradation products (the NAD salvage pathway) [PMID 12972620, 12648681]. NAD is synthesized de novo from tryptophan via kynurenine [PMID 12972620]. In this pathway tryptophan is converted to nicotinic acid mononucleotide (NAMN) in 6 enzymatic steps (catalyzed by Bna1-2p, and Bna4-7p) and one non-enzymatic step [PMID 12972620]. At NAMN the de novo pathway converges with the NAD salvage pathway and the last two steps to NAD are shared [PMID 12972620, 12648681]. In the yeast NAD salvage pathway, the vitamin precursors nicotinamide and nicotinic acid are converted to NAMN, the point of convergence with the de novo pathway [PMID 12648681]. The steps from nicotinic acid to NAD were elucidated by Preiss and Handler and are sometimes referred to as the Preiss-Handler pathway [PMID 13416279, 13563526]. Yeast can also import extracellular nicotinic acid into the cell by the permease Tna1p and then convert it into NAD via the Preiss-Handler pathway [PMID 12648681].

There are four additional pathways for synthesizing NAD in yeast: two salvage pathways from the vitamin precursor nicotinamide riboside (NR) and two salvage pathways from nicotinic acid riboside (NaR) [PMID 15137942, 17482543, 17914902]. Three of these salvage pathways converge first with the NAD salvage pathway and then with the de novo pathway, while the fourth, the NR salvage pathway I, is independent of both of these pathways. In the NR salvage pathway I, NR is phosphorylated to nicotinamide mononucleotide by the kinase Nrk1p, and then adenylated to NAD by Nma1p or Nma2p [PMID 15137942]. Bacteria such as Haemophilus influenza that lack the enzymes of the de novo and Preiss-Handler pathway can synthesize NAD from NR and nicotinamide mononucleotide as well [PMID 15137942]. Humans also appear to have this NR salvage pathway [PMID 15137942]. Yeast have a second NR salvage pathway (NR salvage pathway II) that is independent of Nrk1p; in NR salvage pathway II NR is split into a ribosyl product and nicotinamide, which is subsequently converted to NAD via enzymes of the NAD salvage pathway and de novo pathway [PMID 17482543]. The initial steps in the two NaR salvage pathways are similar to those of the NR salvage pathways and are catalyzed by the same enzymes; Nrk1p catalyzes the first step in the NR and NaR salvage pathways I and Urh1p and Pnp1p catalyze the first steps of the NR and NaR salvage pathways II [PMID 17914902].
